# Znf879
Organism: Mus musculus (translated from human by orthology)
Evidence: text mining, prediction, high-throughput screens or automatic expansion of pathway diagrams; not curated as such by hand
Identifier: Q8BI99
Protein name: Zinc finger protein 879

Text-mined or predicted regulation:
- Transcription factors without a cited paper, each regulates transcription of Znf879: Egr1, Sox2 [PAZAR, DoRothEA confidence D]; Setdb1 [ENCODE-proximal]; Zfp110, Zfp369 [ReMap, DoRothEA confidence D]